Pathway: Arginine biosynthesis - Rhodococcus erythropolis CCM2595
KEGG pathway rey00220
Organism: Rhodococcus erythropolis CCM2595 (Prokaryotes > Bacteria > Actinomycetota > Rhodococcus)
Projected from a reference pathway through KEGG orthologs, so not all of it need apply to this organism.
Class: Metabolism > Amino acid metabolism

## Ornithine biosynthesis, glutamate => ornithine (module M00028, complete in this genome)
1) L-Glutamate => N-Acetyl-L-glutamate. Acetyl-CoA + L-Glutamate <=> CoA + N-Acetyl-L-glutamate (R00259, EC 2.3.1.1). Catalysed by amino-acid N-acetyltransferase: O5Y_12575; glutamate N-acetyltransferase / amino-acid N-acetyltransferase: argJ (O5Y_15150); N-acetylglutamate synthase: O5Y_07065.
2) N-Acetyl-L-glutamate => N-Acetyl-L-glutamate 5-phosphate. ATP + N-Acetyl-L-glutamate <=> ADP + N-Acetyl-L-glutamate 5-phosphate (R02649, EC 2.7.2.8). Catalysed by acetylglutamate kinase: O5Y_15145.
3) N-Acetyl-L-glutamate 5-phosphate => N-Acetyl-L-glutamate 5-semialdehyde. N-Acetyl-L-glutamate 5-semialdehyde + Orthophosphate + NADP+ <=> N-Acetyl-L-glutamate 5-phosphate + NADPH + H+ (R03443, EC 1.2.1.38). Catalysed by N-acetyl-gamma-glutamyl-phosphate reductase: argC (O5Y_15155).
4) N-Acetyl-L-glutamate 5-semialdehyde => N-Acetylornithine. N-Acetylornithine + 2-Oxoglutarate <=> N-Acetyl-L-glutamate 5-semialdehyde + L-Glutamate (R02283, EC 2.6.1.11). Catalysed by acetylornithine/N-succinyldiaminopimelate aminotransferase: argD (O5Y_15140).
5) N-Acetylornithine => L-Ornithine. N-Acetylornithine + H2O <=> Acetate + L-Ornithine (R00669, EC 3.5.1.16). Catalysed by acetylornithine deacetylase: O5Y_01715. Alternatively: N-Acetylornithine + L-Glutamate <=> L-Ornithine + N-Acetyl-L-glutamate (R02282, EC 2.3.1.35). Catalysed by glutamate N-acetyltransferase / amino-acid N-acetyltransferase: argJ.

## Arginine biosynthesis, ornithine => arginine (module M00844, complete in this genome)
1) Carbamoyl phosphate + L-Ornithine => L-Citrulline. Carbamoyl phosphate + L-Ornithine <=> Orthophosphate + L-Citrulline (R01398, EC 2.1.3.3). Catalysed by ornithine carbamoyltransferase: O5Y_15135.
2) L-Citrulline + L-Aspartate => N-(L-Arginino)succinate. ATP + L-Citrulline + L-Aspartate <=> AMP + Diphosphate + N-(L-Arginino)succinate (R01954, EC 6.3.4.5). Catalysed by argininosuccinate synthase: O5Y_15125.
3) N-(L-Arginino)succinate => L-Arginine + Fumarate. N-(L-Arginino)succinate <=> Fumarate + L-Arginine (R01086, EC 4.3.2.1). Catalysed by argininosuccinate lyase: O5Y_15120.

## Ornithine-ammonia cycle (module M00978, partly present)
1) Ammonia => L-Glutamine. ATP + L-Glutamate + Ammonia <=> ADP + Orthophosphate + L-Glutamine (R00253, EC 6.3.1.2). Catalysed by glutamine synthetase: O5Y_16620, O5Y_25830, O5Y_16750, O5Y_17785, O5Y_24225.
2) L-Glutamine => Carbamoyl phosphate. 2 ATP + L-Glutamine + HCO3- + H2O <=> 2 ADP + Orthophosphate + L-Glutamate + Carbamoyl phosphate (R00575, EC 6.3.5.5). Catalysed by carbamoyl-phosphate synthase large subunit: carB (O5Y_13740); carbamoyl-phosphate synthase small subunit: O5Y_13735.
3) Carbamoyl phosphate => L-Citrulline. Reaction R01398 (O5Y_15135), as in step 1 of module M00844.
4) L-Citrulline => N-(L-Arginino)succinate. Reaction R01954 (O5Y_15125), as in step 2 of module M00844.
5) N-(L-Arginino)succinate => L-Arginine. Reaction R01086 (O5Y_15120), as in step 3 of module M00844.
6) L-Arginine => CO2 + Ammonia. Reaction R13308. No gene is listed for this step.

## Further reactions
* N-Acetyl-L-citrulline => L-Citrulline. N-Acetyl-L-citrulline + H2O <=> Acetate + L-Citrulline (R09107, EC 3.5.1.16). Catalysed by acetylornithine deacetylase: O5Y_01715.
* L-Glutamate <=> Ammonia. L-Glutamate + NAD+ + H2O <=> 2-Oxoglutarate + Ammonia + NADH + H+ (R00243, EC 1.4.1.2). Catalysed by glutamate dehydrogenase: O5Y_17710, O5Y_24290, O5Y_02770.
* L-Glutamate <=> Ammonia. L-Glutamate + NADP+ + H2O <=> 2-Oxoglutarate + Ammonia + NADPH + H+ (R00248, EC 1.4.1.4). Catalysed by glutamate dehydrogenase (NADP+): O5Y_17795.
* L-Arginine <=> L-Citrulline. L-Arginine + H2O <=> L-Citrulline + Ammonia (R00552, EC 3.5.3.6). Catalysed by arginine deiminase: O5Y_20525.
* L-Arginine <=> L-Citrulline. 2 L-Arginine + 3 Reduced flavodoxin + 4 Oxygen <=> 2 L-Citrulline + 2 Nitric oxide + 3 Oxidized flavodoxin + 4 H2O (R11711, EC 1.14.14.47). Catalysed by nitric-oxide synthase, bacterial: O5Y_06535.
* L-Glutamine => Ammonia. L-Glutamine + H2O <=> L-Glutamate + Ammonia (R00256, EC 3.5.1.2, 6.3.5.5). Catalysed by glutaminase: O5Y_13055; carbamoyl-phosphate synthase large subunit: carB; carbamoyl-phosphate synthase small subunit: O5Y_13735; phosphoribosylformylglycinamidine synthase subunit PurQ / glutaminase: O5Y_04735.
* Urea <=> Urea-1-carboxylate. ATP + Urea + HCO3- <=> ADP + Orthophosphate + Urea-1-carboxylate (R00774, EC 6.3.4.6). Catalysed by urea/guanidine carboxylase: O5Y_13495.
* Urea-1-carboxylate => CO2. Urea-1-carboxylate + H2O <=> 2 CO2 + 2 Ammonia (R00005, EC 3.5.1.54). Catalysed by allophanate hydrolase: O5Y_07340.
* Urea => Ammonia + HCO3-. Urea + 2 H2O <=> HCO3- + 2 Ammonia (R13420, EC 3.5.1.5). Catalysed by urease subunit alpha: ureC1 (O5Y_01435), ureC2 (O5Y_22725); urease subunit beta: O5Y_01430, O5Y_22730; urease subunit gamma: O5Y_01425, O5Y_22735.
* 2-Oxoglutarate => L-Glutamate. L-Alanine + 2-Oxoglutarate <=> Pyruvate + L-Glutamate (R00258, EC 2.6.1.2). Catalysed by alanine-synthesizing transaminase: O5Y_04740, O5Y_06255.

## Compounds on the reference map, across all species
CO2; Ammonia; L-Glutamate; 2-Oxoglutarate; L-Aspartate; L-Arginine; L-Glutamine; L-Ornithine; Urea; Fumarate; Carbamoyl phosphate; L-Citrulline; N-Acetylornithine; N-Acetyl-L-glutamate; Urea-1-carboxylate; N-Acetyl-L-glutamate 5-semialdehyde; N-(L-Arginino)succinate; N-Acetyl-L-glutamate 5-phosphate; N-Acetyl-L-citrulline; LysW-L-glutamate; LysW-L-glutamyl 5-phosphate; LysW-L-glutamate 5-semialdehyde; LysW-L-ornithine

## Modules complete in this genome
* Ornithine biosynthesis, glutamate => ornithine (M00028)
* Arginine biosynthesis, ornithine => arginine (M00844)

## Related pathways
* Citrate cycle (TCA cycle); Pyrimidine metabolism; Alanine, aspartate and glutamate metabolism; Arginine and proline metabolism; D-Amino acid metabolism; Nitrogen metabolism
